EMBL GEMs Lysinimicrobium pelophilum NBRC 109393: Oxidative Phosphorylation
Organism: Lysinimicrobium pelophilum NBRC 109393
17 reactions and 21 genes.
The model file names no subsystems; reactions are grouped by the subsystem or pathway that their identifiers have in BiGG, VMH, KEGG or MetaCyc, so a group may be only a fragment of its pathway.

1. Calcium transport via ABC system, EC 3.6.3.8
   ATP [cytosol] + H2O [cytosol] + Calcium [extracellular space] => ADP [cytosol] + Calcium [cytosol] + H+ [cytosol] + Phosphate [cytosol]
   Genes: WP_082092069.1

2. Cytochrome oxidase bd (ubiquinol-8: 2 protons)
   2 H+ [cytosol] + 0.5 O2 [cytosol] + Ubiquinol-8 [cytosol] => H2O [cytosol] + Ubiquinone-8 [cytosol] + 2 H+ [extracellular space]
   Genes: WP_062378626.1 and WP_062378628.1 and WP_062378631.1 and WP_062379209.1

3. L-Lactate dehydrogenase (ubiquinone), EC 1.1.2.3
   L-Lactate + Ubiquinone-8 => Pyruvate + Ubiquinol-8  (cytosol)
   Genes: WP_062379162.1

4. L-Lactate dehydrogenase (menaquinone), EC 1.1.2.3
   L-Lactate + Menaquinone 8 => Menaquinol 8 + Pyruvate  (cytosol)
   Genes: WP_062379162.1

5. NADH dehydrogenase (menaquinone-8 & 0 protons)
   H+ + Menaquinone 8 + NADH => Menaquinol 8 + NAD+  (cytosol)
   Genes: WP_062379830.1

6. NADH dehydrogenase (ubiquinone-8 )
   H+ + NADH + Ubiquinone-8 => NAD+ + Ubiquinol-8  (cytosol)
   Genes: WP_062379830.1

7. NADH dehydrogenase (demethylmenaquinone-8 & 0 protons)
   2-Demethylmenaquinone 8 + H+ + NADH => 2-Demethylmenaquinol 8 + NAD+  (cytosol)
   Genes: WP_062379830.1

8. NADPH Quinone Reductase (Ubiquinone-8)
   H+ + NADPH + Ubiquinone-8 => NADP+ + Ubiquinol-8  (cytosol)
   Genes: WP_062379073.1

9. NAD transhydrogenase, EC 1.6.1.3
   NAD+ + NADPH => NADH + NADP+  (cytosol)
   Genes: WP_062380085.1 and WP_062380087.1

10. QRr
   H+ + NADPH + Ubiquinone => NADP+ + Ubiquinol  (cytosol)
   Genes: WP_062380907.1

11. NAD(P) transhydrogenase, EC 1.6.1.1
   NADH [cytosol] + NADP+ [cytosol] + 2 H+ [extracellular space] => 2 H+ [cytosol] + NAD+ [cytosol] + NADPH [cytosol]
   Genes: WP_062380085.1 and WP_062380087.1

12. NAD(P) transhydrogenase (periplasm), EC 1.6.1.1
   NADH [cytosol] + NADP+ [cytosol] + 2 H+ [periplasm] => 2 H+ [cytosol] + NAD+ [cytosol] + NADPH [cytosol]
   Genes: WP_062380085.1 and WP_062380087.1

13. Thioredoxin reductase (NADPH), EC 1.8.1.9
   H+ + NADPH + Oxidized thioredoxin => NADP+ + Reduced thioredoxin  (cytosol)
   Genes: WP_062377761.1 or WP_062380050.1 or WP_062381135.1

14. Cytochrome b6/f complex periplasm
   2 H+ [cytosol] + Plastoquinol [periplasm] + 2 Ferricytochrome c6 [periplasm] => 4 H+ [periplasm] + Plastoquinone [periplasm] + 2 Ferrocytochrome c6 [periplasm]

15. Cytochrome c oxidase, synechocystis (2 protons)
   4 H+ [cytosol] + 0.5 O2 [periplasm] + 2 Ferrocytochrome c6 [periplasm] => 2 H+ [periplasm] + H2O [periplasm] + 2 Ferricytochrome c6 [periplasm]

16. CYO1a
   2 H+ [cytosol] + 2 Ferricytochrome c [cytosol] + Ubiquinol [cytosol] => 2 H+ [extracellular space] + 2 Ferrocytochrome c C42H53FeN8O6S2 [cytosol] + Ubiquinone [cytosol]
   Genes: WP_062378247.1 and WP_062378251.1 and WP_082092160.1

17. CYO1b
   0.5 O2 + 2 Ferrocytochrome c C42H53FeN8O6S2 => H2O + 2 Ferricytochrome c  (cytosol)
   Genes: WP_062377709.1 and WP_062378245.1 and WP_062378258.1 and WP_082092056.1

Genes: WP_082092069.1, WP_062378247.1, WP_062378251.1, WP_082092160.1, WP_062377709.1, WP_062378245.1, WP_062378258.1, WP_082092056.1, WP_062378626.1, WP_062378628.1, WP_062378631.1, WP_062379209.1, WP_062379162.1, WP_062379830.1, WP_062379073.1, WP_062380085.1, WP_062380087.1, WP_062380907.1, WP_062377761.1, WP_062380050.1, WP_062381135.1